IMP biosynthesis via de novo pathway in Hyalella azteca

Class: Purine metabolism. Proteins placed by automatic annotation (unreviewed entries).

Sub-pathway: 5-amino-1-(5-phospho-D-ribosyl)imidazole from N(2)-formyl-N(1)-(5-phospho-D-ribosyl)glycinamide
Step 2 of 2: phosphoribosylformylglycinamidine cyclo-ligase (EC 6.3.3.1); phosphoribosylamine--glycine ligase (EC 6.3.4.13); phosphoribosylglycinamide formyltransferase 1 (EC 2.1.2.2). Genes: LOC108679322 (A0A8B7PB77)
  2-formamido-N(1)-(5-O-phospho-beta-D-ribosyl)acetamidine + ATP = 5-amino-1-(5-phospho-beta-D-ribosyl)imidazole + ADP + phosphate + H(+) [RHEA:23032]
  5-phospho-beta-D-ribosylamine + glycine + ATP = N(1)-(5-phospho-beta-D-ribosyl)glycinamide + ADP + phosphate + H(+) [RHEA:17453]
  N(1)-(5-phospho-beta-D-ribosyl)glycinamide + (6R)-10-formyltetrahydrofolate = N(2)-formyl-N(1)-(5-phospho-beta-D-ribosyl)glycinamide + (6S)-5,6,7,8-tetrahydrofolate + H(+) [RHEA:15053]

Sub-pathway: 5-amino-1-(5-phospho-D-ribosyl)imidazole-4-carboxamide from 5-amino-1-(5-phospho-D-ribosyl)imidazole-4-carboxylate
Step 2 of 2: adenylosuccinate lyase (EC 4.3.2.2). Genes: LOC108671896 (A0A8B7NMT5)
  (2S)-2-[5-amino-1-(5-phospho-beta-D-ribosyl)imidazole-4-carboxamido]succinate = 5-amino-1-(5-phospho-beta-D-ribosyl)imidazole-4-carboxamide + fumarate [RHEA:23920]
  N(6)-(1,2-dicarboxyethyl)-AMP = fumarate + AMP [RHEA:16853]

Sub-pathway: IMP from 5-formamido-1-(5-phospho-D-ribosyl)imidazole-4-carboxamide
Step 1 of 1: IMP cyclohydrolase (EC 3.5.4.10); phosphoribosylaminoimidazolecarboxamide formyltransferase (EC 2.1.2.3). Genes: LOC108669469 (A0A8B7NFB0)
  IMP + H2O = 5-formamido-1-(5-phospho-D-ribosyl)imidazole-4-carboxamide [RHEA:18445]
  (6R)-10-formyltetrahydrofolate + 5-amino-1-(5-phospho-beta-D-ribosyl)imidazole-4-carboxamide = 5-formamido-1-(5-phospho-D-ribosyl)imidazole-4-carboxamide + (6S)-5,6,7,8-tetrahydrofolate [RHEA:22192]
  10-formyldihydrofolate + 5-amino-1-(5-phospho-beta-D-ribosyl)imidazole-4-carboxamide = 5-formamido-1-(5-phospho-D-ribosyl)imidazole-4-carboxamide + 7,8-dihydrofolate [RHEA:59144]

Sub-pathway: N(1)-(5-phospho-D-ribosyl)glycinamide from 5-phospho-alpha-D-ribose 1-diphosphate
Step 1 of 2: amidophosphoribosyltransferase (EC 2.4.2.14). Genes: LOC108679125 (A0A8B7PBY5)
  5-phospho-beta-D-ribosylamine + L-glutamate + diphosphate = 5-phospho-alpha-D-ribose 1-diphosphate + L-glutamine + H2O [RHEA:14905]

Not placed at a step:
Other members. Genes: LOC108672159 (A0A8B7NNK0), LOC108673753 (A0A8B7NTS9)
